# RNA processing > RNA 3'-end processing > snRNA maturation > DSP snRNA processing complex

Organism: Oryza brachyantha
Source: MapMan bin assignment (PLAZA 5.0)

RNA processing > RNA 3'-end processing > snRNA maturation > DSP snRNA processing complex > component DSP1 (1):
OB06G21870

RNA processing > RNA 3'-end processing > snRNA maturation > DSP snRNA processing complex > component DSP2 (1):
- LOC102718688 (integrator complex subunit 3)

RNA processing > RNA 3'-end processing > snRNA maturation > DSP snRNA processing complex > component DSP3/SIEL (1):
OB03G22880

RNA processing > RNA 3'-end processing > snRNA maturation > DSP snRNA processing complex > component DSP4 (1):
LOC102701063

RNA processing > RNA 3'-end processing > snRNA maturation > DSP snRNA processing complex > nuclease component CPSF73-I (1):
- LOC102719189 (cleavage and polyadenylation specificity factor subunit 3-I)

Identifier: 16.3.2.1
Parent bin: RNA processing > RNA 3'-end processing > snRNA maturation
Child terms with annotated genes: RNA processing > RNA 3'-end processing > snRNA maturation > DSP snRNA processing complex > component DSP1 (1); RNA processing > RNA 3'-end processing > snRNA maturation > DSP snRNA processing complex > component DSP2 (1); RNA processing > RNA 3'-end processing > snRNA maturation > DSP snRNA processing complex > component DSP3/SIEL (1); RNA processing > RNA 3'-end processing > snRNA maturation > DSP snRNA processing complex > component DSP4 (1); RNA processing > RNA 3'-end processing > snRNA maturation > DSP snRNA processing complex > nuclease component CPSF73-I (1)
